Cell wall organisation > hemicellulose > heteromannan > biosynthesis > mannan synthase activities > mannan synthase (CSLA)
Avicennia marina, MapMan bin assignment (PLAZA 5.0)

Identifier: 21.2.3.1.1.1
Parent bin: Cell wall organisation > hemicellulose > heteromannan > biosynthesis > mannan synthase activities

Genes assigned to this bin (4):
MSTRG.17737, MSTRG.19224, MSTRG.21068, MSTRG.18728
